Inorganic Ion Transport and Metabolism in Arthrobacter alpinus ERGS4 06
Subsystem of EMBL GEMs Arthrobacter alpinus ERGS4 06, a genome-scale metabolic model of Arthrobacter alpinus ERGS4 06. It holds 23 reactions and 12 genes.
The model file names no subsystems; reactions are grouped by the subsystem or pathway that their identifiers have in BiGG, VMH, KEGG or MetaCyc, so a group may be only a fragment of its pathway.

reaction | equation | compartment | EC | gene rule | PMID
Calcium (Ca+2) transport out via proton antiport (periplasm) | Calcium [cytosol] + H+ [periplasm] => H+ [cytosol] + Calcium [periplasm] | several | - | WP_062289442.1 | -
Cobalt (Co+2) transport out via proton antiport (periplasm) | Co2+ [cytosol] + H+ [periplasm] => H+ [cytosol] + Co2+ [periplasm] | several | - | WP_062286279.1 | -
Iron (II) transport via ABC system (periplasm) | ATP [cytosol] + H2O [cytosol] + Fe2+ [periplasm] => ADP [cytosol] + Fe2+ [cytosol] + H+ [cytosol] + Phosphate [cytosol] | several | - | WP_062285956.1 | -
Iron (II) transport in via proton symport (periplasm) | Fe2+ [periplasm] + H+ [periplasm] => Fe2+ [cytosol] + H+ [cytosol] | several | - | WP_082634504.1 | -
Ferroxidase | 4 Fe2+ + 4 H+ + O2 => 4 Fe3+ + 2 H2O | periplasm | 1.16.3.1 | WP_062285860.1 | -
Potassium transport out via proton antiport (periplasm) | Potassium [cytosol] + H+ [periplasm] => H+ [cytosol] + Potassium [periplasm] | several | - | WP_062285920.1 or WP_062289442.1 or WP_082634351.1 | -
Magnesium (Mg+2) ABC transporter (ubtake, periplasm) | ATP [cytosol] + H2O [cytosol] + Magnesium [periplasm] => ADP [cytosol] + H+ [cytosol] + Magnesium [cytosol] + Phosphate [cytosol] | several | 3.6.3.2 | WP_062290849.1 or WP_082634285.1 | -
Manganese (Mn+2) transport out via proton antiport (periplasm) | Mn2+ [cytosol] + H+ [periplasm] => H+ [cytosol] + Mn2+ [periplasm] | several | - | WP_062286279.1 | -
Sodium proton antiporter (H:NA is 2) (periplasm) | Sodium [cytosol] + 2 H+ [periplasm] => 2 H+ [cytosol] + Sodium [periplasm] | several | - | WP_062291258.1 | -
Sodium transport out via proton antiport (cytoplasm to periplasm) | Sodium [cytosol] + H+ [periplasm] => H+ [cytosol] + Sodium [periplasm] | several | - | WP_062289442.1 or WP_082634351.1 | -
Ammonia reversible transport (periplasm) | Ammonium [periplasm] <=> Ammonium [cytosol] | several | - | none (spontaneous) | -
NO transport (diffusion) | Nitric oxide [periplasm] <=> Nitric oxide [cytosol] | several | - | none (spontaneous) | -
O2 transport via diffusion (periplasm) | O2 [periplasm] <=> O2 [cytosol] | several | - | none (spontaneous) | -
Phosphate reversible transport via symport (periplasm) | H+ [periplasm] + Phosphate [periplasm] <=> H+ [cytosol] + Phosphate [cytosol] | several | - | WP_062286327.1 | -
Salmochelin S4 Fe III transport via ABC system periplasm | ATP [cytosol] + H2O [cytosol] + Salmochelin-S4-Fe-III [periplasm] => ADP [cytosol] + H+ [cytosol] + Phosphate [cytosol] + Salmochelin-S4-Fe-III [cytosol] | several | - | - | -
Salmochelin S4 Fe III reduction Fe III unloading | Flavin adenine dinucleotide reduced + 2 Salmochelin-S4-Fe-III => Flavin adenine dinucleotide oxidized + 2 Fe2+ + 2 H+ + 2 Salmochelin-S4 | cytosol | - | - | -
Salmochelin S4 transport secretion periplasm | H+ [periplasm] + Salmochelin-S4 [periplasm] => H+ [cytosol] + Salmochelin-S4 [extracellular space] | several | - | - | -
Zinc (Zn+2) ABC transporter, efflux (periplasm) | ATP [cytosol] + H2O [cytosol] + Zinc [cytosol] => ADP [cytosol] + H+ [cytosol] + Phosphate [cytosol] + Zinc [periplasm] | several | 3.6.3.5 | WP_062293039.1 | -
Zinc (Zn+2) transport out via proton antiport (periplasm) | Zinc [cytosol] + H+ [periplasm] => H+ [cytosol] + Zinc [periplasm] | several | - | WP_062286279.1 | -
Cadmium (Cd+2) transport out via proton antiport (periplasm) | Cadmium [cytosol] + H+ [periplasm] => H+ [cytosol] + Cadmium [periplasm] | several | - | WP_062286279.1 | -
Cadmium (+2) transport in via permease (no H+) | Cadmium [periplasm] => Cadmium [cytosol] | several | - | - | -
Nickle (Ni+2) transport out via proton antiport (periplasm) | Nickel [cytosol] + H+ [periplasm] => H+ [cytosol] + Nickel [periplasm] | several | - | WP_062286279.1 | -
Nickel transport via ABC system (uptake, periplasm) | ATP [cytosol] + H2O [cytosol] + Nickel [periplasm] => ADP [cytosol] + H+ [cytosol] + Nickel [cytosol] + Phosphate [cytosol] | several | 3.6.3.24 | WP_082634285.1 | -